beta-Alanine metabolism - Psychroserpens ponticola
KEGG pathway ppon00410
Organism: Psychroserpens ponticola (Prokaryotes > Bacteria > Bacteroidota > Psychroserpens)
Projected from a reference pathway through KEGG orthologs, so not all of it need apply to this organism.
Class: Metabolism > Metabolism of other amino acids

[Pyrimidine degradation, uracil => beta-alanine, thymine => 3-aminoisobutanoate (module M00046, complete in this genome)]
Step 1: Uracil <=> 5,6-Dihydrouracil. 5,6-Dihydrouracil + NAD+ <=> Uracil + NADH + H+ (R00977, EC 1.3.1.1). Catalysed by dihydropyrimidine dehydrogenase (NAD+) subunit PreT: MUN68_010135; dihydropyrimidine dehydrogenase (NAD+) subunit PreA: preA (MUN68_010130).
Step 2: 5,6-Dihydrouracil <=> 3-Ureidopropionate. 5,6-Dihydrouracil + H2O <=> 3-Ureidopropionate (R02269, EC 3.5.2.2). Catalysed by dihydropyrimidinase: hydA (MUN68_010150).
Step 3: 3-Ureidopropionate <=> beta-Alanine. 3-Ureidopropionate + H2O <=> beta-Alanine + CO2 + Ammonia (R00905, EC 3.5.1.6). Catalysed by beta-ureidopropionase: MUN68_010145.
Step 4: New starting compound: Thymine => (R)-5,6-Dihydrothymine. (R)-5,6-Dihydrothymine + NAD+ <=> Thymine + NADH + H+ (R11026, EC 1.3.1.1). Catalysed by dihydropyrimidine dehydrogenase (NAD+) subunit PreT: MUN68_010135; dihydropyrimidine dehydrogenase (NAD+) subunit PreA: preA.
Step 5: (R)-5,6-Dihydrothymine => (R)-3-Ureidoisobutyrate. (R)-5,6-Dihydrothymine + H2O <=> (R)-3-Ureidoisobutyrate (R03055, EC 3.5.2.2). Catalysed by dihydropyrimidinase: hydA.
Step 6: (R)-3-Ureidoisobutyrate => (R)-3-Amino-2-methylpropanoate. (R)-3-Ureidoisobutyrate + H2O <=> (R)-3-Amino-2-methylpropanoate + CO2 + Ammonia (R04666, EC 3.5.1.6). Catalysed by beta-ureidopropionase: MUN68_010145.

[Further reactions]
* 3-Oxopropanoate => Acetyl-CoA. 3-Oxopropanoate + CoA + NAD+ <=> Acetyl-CoA + CO2 + NADH + H+ (R00705, EC 1.2.1.18, 1.2.1.27). Catalysed by malonate-semialdehyde dehydrogenase (acetylating) / methylmalonate-semialdehyde dehydrogenase: MUN68_010165.
* 3-Oxopropanoate => Acetyl-CoA. 3-Oxopropanoate + CoA + NADP+ <=> Acetyl-CoA + CO2 + NADPH + H+ (R00706, EC 1.2.1.18). Catalysed by malonate-semialdehyde dehydrogenase (acetylating) / methylmalonate-semialdehyde dehydrogenase: MUN68_010165.
* beta-Alanine <=> 3-Oxopropanoate. beta-Alanine + 2-Oxoglutarate <=> 3-Oxopropanoate + L-Glutamate (R00908, EC 2.6.1.55). Catalysed by taurine---2-oxoglutarate transaminase: MUN68_010160.
* beta-Alanine => Pantothenate. ATP + (R)-Pantoate + beta-Alanine <=> AMP + Diphosphate + Pantothenate (R02473, EC 6.3.2.1). Catalysed by pantoate--beta-alanine ligase: panC (MUN68_015580).
* L-Aspartate => beta-Alanine. L-Aspartate <=> beta-Alanine + CO2 (R00489, EC 4.1.1.11). Catalysed by aspartate 1-decarboxylase: MUN68_015575.
* 3-Aminopropanal => beta-Alanine. 3-Aminopropanal + NAD+ + H2O <=> beta-Alanine + NADH + H+ (R00904, EC 1.2.1.3). Catalysed by aldehyde dehydrogenase (NAD+): MUN68_000640, MUN68_010430.
* 4-Aminobutyraldehyde => 4-Aminobutanoate. 4-Aminobutyraldehyde + NAD+ + H2O <=> 4-Aminobutanoate + NADH + H+ (R02549, EC 1.2.1.3). Catalysed by aldehyde dehydrogenase (NAD+): MUN68_000640, MUN68_010430.

[Modules complete in this genome]
* Pyrimidine degradation, uracil => beta-alanine, thymine => 3-aminoisobutanoate (M00046)
